Archaeal ribosomal proteins in Methanimicrococcus sp. Es2

Genome GCF_032594435.1 (Euryarchaeota); 25 of 33 orthologous groups present.

- Rpl7Ae, Ribosomal protein L7Ae (RNA K-turn-binding protein) (COG1358): MmiEs2_RS05040 (WP_316558794.1, 120 aa)
- RPP1A, Ribosomal protein L12E/L44/L45/RPP1/RPP2 (COG2058): MmiEs2_RS00795 (WP_316559545.1, 101 aa)
- RPL15A, Ribosomal protein L15E (COG1632): MmiEs2_RS02265 (WP_316559816.1, 196 aa)
- RPL18A, Ribosomal protein L18E (COG1727): MmiEs2_RS00910 (WP_316559567.1, 126 aa)
- RPL19A, Ribosomal protein L19E (COG2147): MmiEs2_RS08150 (WP_316559368.1, 146 aa)
- RPL20A, Ribosomal protein L20A (L18A) (COG2157): MmiEs2_RS03780 (WP_316560097.1, 58 aa)
- RPL21A, Ribosomal protein L21E (COG2139): MmiEs2_RS01070 (WP_316559594.1, 99 aa)
- RPL24A, Ribosomal protein L24E (COG2075): MmiEs2_RS05030 (WP_316558792.1, 62 aa)
- RPL30E, Ribosomal protein L30E (COG1911): MmiEs2_RS01620 (WP_316559694.1, 97 aa)
- RPL31A, Ribosomal protein L31E (COG2097): MmiEs2_RS03790 (WP_316560099.1, 89 aa)
- Rpl32e, Ribosomal protein L32E (COG1717): MmiEs2_RS08145 (WP_316559367.1, 155 aa)
- RPL43A, Ribosomal protein L37AE/L43A (COG1997): MmiEs2_RS02310 (WP_316559824.1, 111 aa)
- RPL37A, Ribosomal protein L37E (COG2126): MmiEs2_RS03995 (WP_316560134.1, 59 aa)
- RPL39, Ribosomal protein L39E (COG2167): MmiEs2_RS03795 (WP_133517669.1, 51 aa)
- RPL40A, Ribosomal protein L40E (COG1552): MmiEs2_RS06555 (WP_316559076.1, 49 aa)
- RPL42A, Ribosomal protein L44E (COG1631): MmiEs2_RS05120 (WP_316558806.1, 92 aa)
- RPS3A, Ribosomal protein S3AE (COG1890): MmiEs2_RS00035 (WP_316559407.1, 242 aa)
- RPS4A, Ribosomal protein S4E (COG1471): MmiEs2_RS08120 (WP_316559364.1, 232 aa)
- RPS6A, Ribosomal protein S6E (S10) (COG2125): MmiEs2_RS04985 (WP_316558783.1, 149 aa)
- RPS8A, Ribosomal protein S8E (COG2007): MmiEs2_RS01440 (WP_316559661.1, 128 aa)
- RPS17A, Ribosomal protein S17E (COG1383): MmiEs2_RS05850 (WP_133517497.1, 64 aa)
- RPS19A, Ribosomal protein S19E (S16A) (COG2238): MmiEs2_RS03810 (WP_316560102.1, 149 aa)
- RPS27ae, Ribosomal protein S27AE (COG1998): MmiEs2_RS01615 (WP_316559693.1, 49 aa)
- RPS27A, Ribosomal protein S27E (COG2051): MmiEs2_RS05115 (WP_316558805.1, 62 aa)
- RPS28A, Ribosomal protein S28E/S33 (COG2053): MmiEs2_RS05035 (WP_316558793.1, 74 aa)
Not found in this genome: RPL13 (COG4352), RPL14A (COG2163), RPL34A (COG2174), Rpl35A (COG2451), RPS24A (COG2004), RPS25 (COG4901), RPS26B (COG4830), RPS30 (COG4919)
